Target: CD200R1L
Organism: Homo sapiens
Evidence: text mining, prediction, high-throughput screens or automatic expansion of pathway diagrams; not curated as such by hand
Identifier: Q6Q8B3
Protein name: Cell surface glycoprotein CD200 receptor 2

Text-mined or predicted regulation:
1. Transcription factors without a cited paper, each regulates transcription of CD200R1L: BRF2 [ReMap, DoRothEA confidence D]; CTCF, ESR1, ETS1, FOS, FOXA1, GATA2, GATA3, STAT1, TAL1, TFAP2C [PAZAR, DoRothEA confidence D]